CDP-diacylglycerol biosynthesis in Nostocoides japonicum T1-X7

Class: Phospholipid metabolism. Proteins placed by automatic annotation (unreviewed entries).

Sub-pathway: CDP-diacylglycerol from sn-glycerol 3-phosphate
Step 3 of 3: phosphatidate cytidylyltransferase (EC 2.7.7.41). Genes: BN12_950014 (A0A077M3R2)
  a 1,2-diacyl-sn-glycero-3-phosphate + CTP + H(+) = a CDP-1,2-diacyl-sn-glycerol + diphosphate [RHEA:16229]
